Menaquinone biosynthesis in Oenanthe oenanthe

Class: Quinol/quinone metabolism. Proteins placed by automatic annotation (unreviewed entries).

Member: 4-hydroxybenzoate polyprenyltransferase (EC 2.5.1.39). Genes: Ubiad1 (OENOEN_R04667, A0A7L1DRN3)
  menadiol + (2E,6E,10E)-geranylgeranyl diphosphate = menaquinol-4 + diphosphate [RHEA:74083]
  all-trans-decaprenyl diphosphate + 4-hydroxybenzoate = 4-hydroxy-3-(all-trans-decaprenyl)benzoate + diphosphate [RHEA:44564]
